L-histidine degradation into L-glutamate in Pseudoteredinibacter isoporae

Class: Amino-acid degradation. Proteins placed by automatic annotation (unreviewed entries).

Sub-pathway: N-formimidoyl-L-glutamate from L-histidine
Step 1 of 3: histidine ammonia-lyase (EC 4.3.1.3). Genes: hutH (HNR48_002353, A0A7X0JUR6)
  L-histidine = trans-urocanate + NH4(+) [RHEA:21232]
Step 2 of 3: urocanate hydratase (EC 4.2.1.49). Genes: hutU (HNR48_002352, A0A7X0JTW8)
  4-imidazolone-5-propanoate = trans-urocanate + H2O [RHEA:13101]
Step 3 of 3: imidazolonepropionase (EC 3.5.2.7). Genes: hutI (HNR48_002350, A0A7X0JTN8)
  4-imidazolone-5-propanoate + H2O = N-formimidoyl-L-glutamate [RHEA:23660]

Sub-pathway: L-glutamate from N-formimidoyl-L-glutamate (hydrolase route)
Step 1 of 1: formimidoylglutamase (EC 3.5.3.8). Genes: hutG (HNR48_002349, A0A7X0MXJ7)
  N-formimidoyl-L-glutamate + H2O = formamide + L-glutamate [RHEA:22492]
